# Propanoate metabolism - Acinetobacter faecalis ANC 7201
KEGG pathway afal00640
Organism: Acinetobacter faecalis ANC 7201
The steps and any description are KEGG's general ones. This genome's genes are matched to them by orthology.
Only part of this genome's gene assignments is listed here.
Class: Metabolism > Carbohydrate metabolism

[Reactions]
- Propanoyl-CoA <=> Propionyladenylate. Propionyladenylate + CoA <=> AMP + Propanoyl-CoA (R00926, EC 6.2.1.1). Catalysed by acetyl-CoA synthetase: acs (P3S51_12295).
- Propionyladenylate <=> Propanoate. ATP + Propanoate <=> Diphosphate + Propionyladenylate (R01354, EC 6.2.1.1). Catalysed by acetyl-CoA synthetase: acs.
- Enzyme N6-(dihydrolipoyl)lysine => Enzyme N6-(lipoyl)lysine. Enzyme N6-(dihydrolipoyl)lysine + NAD+ <=> Enzyme N6-(lipoyl)lysine + NADH + H+ (R07618, EC 1.8.1.4). Catalysed by dihydrolipoyl dehydrogenase: lpdA (P3S51_03560).
- Acetyl-CoA => Malonyl-CoA. ATP + Acetyl-CoA + HCO3- <=> ADP + Orthophosphate + Malonyl-CoA (R00742, EC 6.4.1.2). Catalysed by acetyl-CoA carboxylase, biotin carboxylase subunit: accC (P3S51_07120); acetyl-CoA carboxylase carboxyl transferase subunit beta: accD (P3S51_02665).
- Succinate <=> Succinyl-CoA. ATP + Succinate + CoA <=> ADP + Orthophosphate + Succinyl-CoA (R00405, EC 6.2.1.5). Catalysed by succinyl-CoA synthetase alpha subunit: sucD (P3S51_03570); succinyl-CoA synthetase beta subunit: sucC (P3S51_03565).
